Thiamine diphosphate biosynthesis in Clostridium collagenovorans DSM 3089

Class: Cofactor biosynthesis. Proteins placed by automatic annotation (unreviewed entries).

Sub-pathway: 4-methyl-5-(2-phosphoethyl)-thiazole from 5-(2-hydroxyethyl)-4-methylthiazole
Step 1 of 1: hydroxyethylthiazole kinase (EC 2.7.1.50). Genes: thiM (SAMN02745196_00486, A0A1M5T9J8)
  5-(2-hydroxyethyl)-4-methylthiazole + ATP = 4-methyl-5-(2-phosphooxyethyl)-thiazole + ADP + H(+) [RHEA:24212]

Sub-pathway: thiamine phosphate from 4-amino-2-methyl-5-diphosphomethylpyrimidine and 4-methyl-5-(2-phosphoethyl)-thiazole
Step 1 of 1: thiamine phosphate synthase (EC 2.5.1.3). Genes: thiE (SAMN02745196_00487, A0A1M5T9M9)
  2-(2-carboxy-4-methylthiazol-5-yl)ethyl phosphate + 4-amino-2-methyl-5-(diphosphooxymethyl)pyrimidine + 2 H(+) = thiamine phosphate + CO2 + diphosphate [RHEA:47848]
  2-[(2R,5Z)-2-carboxy-4-methylthiazol-5(2H)-ylidene]ethyl phosphate + 4-amino-2-methyl-5-(diphosphooxymethyl)pyrimidine + 2 H(+) = thiamine phosphate + CO2 + diphosphate [RHEA:47844]
  4-methyl-5-(2-phosphooxyethyl)-thiazole + 4-amino-2-methyl-5-(diphosphooxymethyl)pyrimidine + H(+) = thiamine phosphate + diphosphate [RHEA:22328]

Not placed at a step:
Member: phosphomethylpyrimidine synthase (EC 4.1.99.17). Genes: thiC (SAMN02745196_01246, A0A1M5VDS3)
  5-amino-1-(5-phospho-beta-D-ribosyl)imidazole + S-adenosyl-L-methionine = 4-amino-2-methyl-5-(phosphooxymethyl)pyrimidine + CO + 5'-deoxyadenosine + formate + L-methionine + 3 H(+) [RHEA:24840]
Member: thiazole synthase (EC 2.8.1.10). Genes: thiG (SAMN02745196_00797, A0A1M5U141)
  [ThiS sulfur-carrier protein]-C-terminal-Gly-aminoethanethioate + 2-iminoacetate + 1-deoxy-D-xylulose 5-phosphate = [ThiS sulfur-carrier protein]-C-terminal Gly-Gly + 2-[(2R,5Z)-2-carboxy-4-methylthiazol-5(2H)-ylidene]ethyl phosphate + 2 H2O + H(+) [RHEA:26297]
Member: aminopyrimidine aminohydrolase (EC 3.5.99.2). Genes: SAMN02745196_00492 (A0A1M5T9Z8)
  4-amino-5-aminomethyl-2-methylpyrimidine + H2O = 4-amino-5-hydroxymethyl-2-methylpyrimidine + NH4(+) [RHEA:31799]
  thiamine + H2O = 5-(2-hydroxyethyl)-4-methylthiazole + 4-amino-5-hydroxymethyl-2-methylpyrimidine + H(+) [RHEA:17509]
